Lipoate biosynthesis in Basfia succiniciproducens JF4016

Genome GCF_011455875.1 (Gammaproteobacteria); 3 of 3 orthologous groups present.

- LipA, Lipoate synthase (COG0320; EC 2.8.1.8): A4G13_RS06480 (WP_090656285.1, 320 aa)
- LipB, Lipoate-protein ligase B (COG0321; EC 2.3.1.181): A4G13_RS06475 (WP_090656283.1, 221 aa)
- LplA, Lipoate-protein ligase A (COG0095; EC 6.3.1.20): A4G13_RS03100 (WP_090653615.1, 340 aa)
